Organism: Bradyrhizobium frederickii. Proteins placed by automatic annotation (unreviewed entries).

Sub-pathway: L-tryptophan from chorismate
Step 1 of 5: anthranilate synthase (EC 4.1.3.27). Genes: E4K66_00655 (A0A4Y9LGM0)
  chorismate + L-glutamine = anthranilate + pyruvate + L-glutamate + H(+) [RHEA:21732]
Step 2 of 5: anthranilate phosphoribosyltransferase (EC 2.4.2.18). Genes: trpD (E4K66_34110, A0A4Y9KU07), trpD (E4K66_28245, A0A4Y9KYS3)
  N-(5-phospho-beta-D-ribosyl)anthranilate + diphosphate = 5-phospho-alpha-D-ribose 1-diphosphate + anthranilate [RHEA:11768]
Step 3 of 5: phosphoribosylanthranilate isomerase (EC 5.3.1.24). Genes: trpF (E4K66_20375, A0A4Y9L4T0)
  N-(5-phospho-beta-D-ribosyl)anthranilate = 1-(2-carboxyphenylamino)-1-deoxy-D-ribulose 5-phosphate [RHEA:21540]
Step 4 of 5: indole-3-glycerol-phosphate synthase (EC 4.1.1.48). Genes: trpC (E4K66_28240, A0A4Y9KZ71)
  1-(2-carboxyphenylamino)-1-deoxy-D-ribulose 5-phosphate + H(+) = (1S,2R)-1-C-(indol-3-yl)glycerol 3-phosphate + CO2 + H2O [RHEA:23476]
Step 5 of 5: tryptophan synthase (EC 4.2.1.20). Genes: trpA (E4K66_20365, A0A4Y9L0E5), trpB (E4K66_20370, A0A4Y9L5F7)
  (1S,2R)-1-C-(indol-3-yl)glycerol 3-phosphate + L-serine = D-glyceraldehyde 3-phosphate + L-tryptophan + H2O [RHEA:10532]

Pathway: L-tryptophan biosynthesis (amino-acid biosynthesis) in Bradyrhizobium frederickii.
